Pathway: Glycine, serine and threonine metabolism - Candidatus Phytoplasma rubi
KEGG pathway prub00260
Organism: Candidatus Phytoplasma rubi (Prokaryotes > Bacteria > Mycoplasmatota > Phytoplasma)
The steps and any description are KEGG's general ones. This genome's genes are matched to them by orthology.
Class: Metabolism > Amino acid metabolism

Serine is derived from 3-phospho-D-glycerate, an intermediate of glycolysis, and glycine is derived from serine. Threonine is an essential amino acid, which animals cannot synthesize. In bacteria and plants, threonine is derived from aspartate.

Reactions:
- Glycine <=> L-Serine. 5,10-Methylenetetrahydrofolate + Glycine + H2O <=> Tetrahydrofolate + L-Serine (R00945, EC 2.1.2.1). Catalysed by glycine hydroxymethyltransferase: RS022_09250.
- Dihydrolipoylprotein => Lipoylprotein. Dihydrolipoylprotein + NAD+ <=> Lipoylprotein + NADH + H+ (R03815, EC 1.8.1.4). Catalysed by dihydrolipoyl dehydrogenase: RS022_04180.
- 2-Phospho-D-glycerate <=> 3-Phospho-D-glycerate (R01518, EC 5.4.2.12). Catalysed by 2,3-bisphosphoglycerate-independent phosphoglycerate mutase: RS022_07770.
